Protein lipoylation via endogenous pathway in Duganella alba

Class: Protein modification. Proteins placed by automatic annotation (unreviewed entries).

Sub-pathway: protein N(6)-(lipoyl)lysine from octanoyl-[acyl-carrier-protein]
Step 1 of 2: lipoyl(octanoyl) transferase (EC 2.3.1.181). Genes: lipB (GJ697_27730, A0A6L5QP60)
  octanoyl-[ACP] + L-lysyl-[protein] = N(6)-octanoyl-L-lysyl-[protein] + holo-[ACP] + H(+) [RHEA:17665]
Step 2 of 2: lipoyl synthase (EC 2.8.1.8). Genes: lipA (GJ697_27725, A0A6L5QQM3)
  [[Fe-S] cluster scaffold protein carrying a second [4Fe-4S](2+) cluster] + N(6)-octanoyl-L-lysyl-[protein] + 2 oxidized [2Fe-2S]-[ferredoxin] + 2 S-adenosyl-L-methionine + 4 H(+) = [[Fe-S] cluster scaffold protein] + N(6)-[(R)-dihydrolipoyl]-L-lysyl-[protein] + 4 Fe(3+) + 2 hydrogen sulfide + 2 5'-deoxyadenosine + 2 L-methionine + 2 reduced [2Fe-2S]-[ferredoxin] [RHEA:16585]
